Vitamin B6 metabolism - Butyrivibrio fibrisolvens
KEGG pathway bfi00750
Organism: Butyrivibrio fibrisolvens (Prokaryotes > Bacteria > Clostridia > Butyrivibrio)
Genes are placed on KEGG's reference pathway by orthology. The organism may not use every step.
Class: Metabolism > Metabolism of cofactors and vitamins

Reactions
- 2-Oxo-3-hydroxy-4-phosphobutanoate <=> O-Phospho-4-hydroxy-L-threonine. O-Phospho-4-hydroxy-L-threonine + 2-Oxoglutarate <=> 2-Oxo-3-hydroxy-4-phosphobutanoate + L-Glutamate (R05085, EC 2.6.1.52). Catalysed by phosphoserine aminotransferase: CIY_33230.
- O-Phospho-4-hydroxy-L-threonine => 4-Hydroxy-L-threonine. O-Phospho-4-hydroxy-L-threonine + H2O <=> 4-Hydroxy-L-threonine + Orthophosphate (R05086, EC 4.2.3.1). Catalysed by threonine synthase: CIY_14740.
